Pathway: Hepatitis C - Bubalus bubalis (water buffalo)
KEGG pathway bbub05160
Organism: Bubalus bubalis (water buffalo) (Eukaryotes > Animals > Mammals > Artiodactyla)
Projected from a reference pathway through KEGG orthologs, so not all of it need apply to this organism.
Class: Human Diseases > Infectious disease: viral

Hepatitis C virus (HCV) is a major cause of chronic liver disease. The HCV employ several strategies to perturb host cell immunity. After invasion, HCV RNA genome functions directly as an mRNA in the cytoplasm of the host cell and forms membrane-associated replication complexes along with non-structural proteins. Viral RNA can trigger the RIG-I pathway and interferon production during this process. Translated HCV protein products regulate immune response to inhibit the action of interferon. HCV core and NS5A proteins appear to be the most important molecules with regulatory functions that modulate transcription, cellular proliferation, and apoptosis.

Interactions and regulation (reference wiring, genes placed by orthology)
* Key: -> activation, -| inhibition, => induced expression, =| repressed expression, --- binding, -+- dissociation, ..> indirect effect, -/- lost interaction, ... state change.
* 2-5A -> 102407094 [OAS]/102408391 [OAS]; RNASEL
* RIGI -> MAVS
* MAVS -> CHUK/IKBKB/IKBKG (indirect effect)
* MAVS --- TRAF3
* TRAF3 -> the complex of TBK1 + IKBKE (indirect effect)
* the complex of TBK1 + IKBKE -> IRF3 (phosphorylation)
* IRF3 => 102393701 [IFNA] group (102393701 [IFNA], 102393818 [IFNA], 102402789 [IFNA], 102414434 [IFNA], 102415114 [IFNA], 102416204 [IFNA], 112577736 [IFNA], 112583541 [IFNA], 112583544 [IFNA], 112583545 [IFNA], 112583546 [IFNA], 112583548 [IFNA], 112583867 [IFNA], 112583876 [IFNA], 112583880 [IFNA], 102402056 [IFNB], 102402367 [IFNB], 102402697 [IFNB], 102408434 [IFNB], 112583883 [IFNB], 112583884 [IFNB], 112583885 [IFNB], 112583886 [IFNB], 123332785 [IFNB], 123465588 [IFNB], 123465589 [IFNB]); IFNG; TNF; CXCL10
* CHUK/IKBKB/IKBKG phosphorylates NFKBIA
* NFKB1/RELA -+- NFKBIA
* NFKB1/RELA => TNF; CXCL10
* EIF2AK2 -> 102410286 [IFIT1]; EIF2S1
* EIF2AK2 -> CHUK/IKBKB/IKBKG (phosphorylation)
* 102410286 [IFIT1] -| EIF3E
* TLR3 -> TICAM1
* TICAM1 -> TRAF3; the complex of TRAF6 + RIPK1
* 102393701 [IFNA] group -> the complex of IFNAR1 + IFNAR2
* the complex of IFNAR1 + IFNAR2 --- JAK1/TYK2
* JAK1/TYK2 -> STAT1/STAT2 (phosphorylation)
* STAT1/STAT2 --- IRF9
* IRF9 => 102407094 [OAS]/102408391 [OAS]; EIF2AK2; 102410286 [IFIT1]; MX2/MX1; RSAD2
* SOCS3 -| STAT1/STAT2
* EGF -> EGFR
* EGFR --- GRB2
* GRB2 --- SOS1/SOS2
* SOS1/SOS2 -> KRAS/NRAS/112587129 [HRAS]
* KRAS/NRAS/112587129 [HRAS] -> BRAF/RAF1/ARAF
* BRAF/RAF1/ARAF -> MAP2K1/MAP2K2
* MAP2K1/MAP2K2 -> MAPK1/MAPK3 (phosphorylation)
* PIK3R2 group (PIK3R2, PIK3R1, PIK3CA, PIK3CB, PIK3CD, 102395384 [PIK3R1_2_3]) -> Phosphatidylinositol-3,4,5-trisphosphate
* Phosphatidylinositol-3,4,5-trisphosphate -> AKT3/AKT1/AKT2 (phosphorylation)
* AKT3/AKT1/AKT2 -| GSK3B; BAD; CDKN1A (phosphorylation)
* GSK3B -| CTNNB1
* PPP2R1A group (PPP2R1A, PPP2R1B, PPP2R2A, PPP2R2C, PPP2R2B, PPP2CB, PPP2CA, 102412546 [PPP2R1], 102412869 [PPP2R1], 102400472 [PPP2R2]) -| STAT1/STAT2 (indirect effect)
* PIAS1 -| STAT1/STAT2
* YWHAB group (YWHAB, YWHAQ, YWHAZ, YWHAE, YWHAH, YWHAG, 102396050 [YWHAB_Q_Z]) -| BRAF/RAF1/ARAF
* TNF -> TNFRSF1A
* TNFRSF1A --- TRADD
* TRADD -> TRAF2; FADD
* TRAF2 -> CHUK/IKBKB/IKBKG (indirect effect)
* CHUK/IKBKB/IKBKG -> NFKBIA
* FADD -> CASP8
* CASP8 -> BID; CASP3
* BID -> BAX; BAK1
* BAK1 -> 102391189 [CYC]/112581627 [CYC]
* 102391189 [CYC]/112581627 [CYC] -> CASP9
* CASP9 -> CASP3
* BAX -> 102391189 [CYC]/112581627 [CYC]
* TP53 => CDKN1A
* CDKN1A -| CDK2/CDK4/CDK6
* CDK2/CDK4/CDK6 -> RB1
* RB1 -+- E2F1/E2F2/E2F3
* PSME3/102401464 [PSME3] -> RXRA
* RXRA => CCND1; CDK4; MYC
* the complex of RXRA + PPARA => CCND1; CDK4; MYC
* FASLG -> FAS
* FAS -> FADD
* CFLAR -| CASP8
* APAF1 --- CASP9

Genes
* PIK3CA (102400519): phosphatidylinositol 4,5-bisphosphate 3-kinase catalytic subunit alpha isoform [K00922; EC 2.7.1.153]
* PIK3CB (102404165): phosphatidylinositol 4,5-bisphosphate 3-kinase catalytic subunit beta isoform isoform X1 [K00922; EC 2.7.1.153]
* PIK3CD (102404610): phosphatidylinositol 4,5-bisphosphate 3-kinase catalytic subunit delta isoform isoform X1 [K00922; EC 2.7.1.153]
* RNASEL (102416386): 2-5A-dependent ribonuclease [K01165]
* APAF1 (102396152): apoptotic protease-activating factor 1 isoform X3 [K02084]
* CDK4 (102412787): cyclin-dependent kinase 4 [K02089; EC 2.7.11.22]
* CDK6 (102407325): cyclin-dependent kinase 6 isoform X2 [K02091; EC 2.7.11.22]
* CTNNB1 (102396277): catenin beta-1 [K02105]
* BAD (102414298): bcl2-associated agonist of cell death [K02158]
* BAX (102400076): apoptosis regulator BAX isoform X1 [K02159]
* CASP3 (102415768): caspase-3 [K02187; EC 3.4.22.56]
* CDK2 (102398457): cyclin-dependent kinase 2 isoform X1 [K02206; EC 2.7.11.22]
* FADD (102397985): FAS-associated death domain protein [K02373]
* NFKB1 (102403930): nuclear factor NF-kappa-B p105 subunit isoform X2 [K02580]
* 102395384: phosphoinositide-3-kinase regulatory subunit alpha/beta/delta [K02649]
* PIK3R2 (102404517): phosphatidylinositol 3-kinase regulatory subunit beta isoform X1 [K02649]
* PIK3R1 (102415109): phosphatidylinositol 3-kinase regulatory subunit alpha isoform X1 [K02649]
* 112587129: GTPase HRas-like [K02833]
* RIPK1 (102399138): receptor-interacting serine/threonine-protein kinase 1 [K02861; EC 2.7.11.1]
* GSK3B (102401080): glycogen synthase kinase-3 beta isoform X2 [K03083; EC 2.7.11.26]
* SOS1 (102392913): son of sevenless homolog 1 isoform X3 [K03099]
* SOS2 (102412823): son of sevenless homolog 2 [K03099]
* TNF (102392112): tumor necrosis factor isoform X1 [K03156]
* TNFRSF1A (102398200): tumor necrosis factor receptor superfamily member 1A [K03158]
* TRADD (102416185): tumor necrosis factor receptor type 1-associated DEATH domain protein [K03171]
* TRAF2 (102395129): TNF receptor-associated factor 2 isoform X2 [K03173; EC 2.3.2.27]
* TRAF3 (102402262): TNF receptor-associated factor 3 isoform X2 [K03174]
* TRAF6 (102399580): TNF receptor-associated factor 6 [K03175; EC 2.3.2.27]
* EIF2S1 (102411180): eukaryotic translation initiation factor 2 subunit 1 [K03237]
* EIF3E (102390175): eukaryotic translation initiation factor 3 subunit E [K03250]
* PPP2R1A (102396397): serine/threonine-protein phosphatase 2A 65 kDa regulatory subunit A alpha isoform [K03456]
* PPP2R1B (102409320): serine/threonine-protein phosphatase 2A 65 kDa regulatory subunit A beta isoform isoform X2 [K03456]
* 102412546: serine\/threonine-protein phosphatase 2A 65 kDa regulatory subunit A alpha isoform [K03456]
* 102412869: serine\/threonine-protein phosphatase 2A 65 kDa regulatory subunit A alpha isoform [K03456]
* PPP2R2A (102390645): serine/threonine-protein phosphatase 2A 55 kDa regulatory subunit B alpha isoform isoform X2 [K04354]
* PPP2R2C (102392164): protein phosphatase 2, regulatory subunit B, gamma isoform X1 [K04354]
* PPP2R2B (102393986): serine/threonine-protein phosphatase 2A 55 kDa regulatory subunit B beta isoform isoform X6 [K04354]
* 102400472: LOW QUALITY PROTEIN: serine\/threonine-protein phosphatase 2A 55 kDa regulatory subunit B beta isoform-like [K04354]
* EGF (102416325): LOW QUALITY PROTEIN: pro-epidermal growth factor [K04357]
* EGFR (102398103): epidermal growth factor receptor [K04361; EC 2.7.10.1]
* GRB2 (102394713): growth factor receptor-bound protein 2 [K04364]
* BRAF (102401079): serine/threonine-protein kinase B-raf isoform X2 [K04365; EC 2.7.11.1]
* RAF1 (102412922): RAF proto-oncogene serine/threonine-protein kinase isoform X1 [K04366; EC 2.7.11.1]
* MAP2K1 (102396842): dual specificity mitogen-activated protein kinase kinase 1 isoform X1 [K04368; EC 2.7.12.2]
* MAP2K2 (102401744): dual specificity mitogen-activated protein kinase kinase 2 isoform X1 [K04369; EC 2.7.12.2]
* MAPK1 (102396206): mitogen-activated protein kinase 1 isoform X1 [K04371; EC 2.7.11.24]
* MAPK3 (102403296): mitogen-activated protein kinase 3 [K04371; EC 2.7.11.24]
* MYC (102402664): myc proto-oncogene protein isoform X1 [K04377]
* PPP2CB (102398465): serine/threonine-protein phosphatase 2A catalytic subunit beta isoform [K04382; EC 3.1.3.16]
* PPP2CA (102407460): serine/threonine-protein phosphatase 2A catalytic subunit alpha isoform [K04382; EC 3.1.3.16]
* FASLG (102404535): tumor necrosis factor ligand superfamily member 6 isoform X1 [K04389]
* FAS (102408756): tumor necrosis factor receptor superfamily member 6 [K04390]
* CASP8 (102412929): caspase-8 [K04398; EC 3.4.22.61]
* CASP9 (102412012): caspase-9 [K04399; EC 3.4.22.62]
* TP53 (102402069): cellular tumor antigen p53 isoform X1 [K04451]
* AKT3 (102391021): RAC-gamma serine/threonine-protein kinase isoform X4 [K04456; EC 2.7.11.1]
* AKT1 (102397969): RAC-alpha serine/threonine-protein kinase isoform X1 [K04456; EC 2.7.11.1]
* AKT2 (102398761): RAC-beta serine/threonine-protein kinase [K04456; EC 2.7.11.1]
* CHUK (102399613): inhibitor of nuclear factor kappa-B kinase subunit alpha isoform X3 [K04467; EC 2.7.11.10]
* CCND1 (102411133): G1/S-specific cyclin-D1 [K04503]
* IFNG (102416494): interferon gamma precursor [K04687]
* STAT3 (102414888): signal transducer and activator of transcription 3 isoform X1 [K04692]
* IRF9 (102395411): interferon regulatory factor 9 isoform X1 [K04693]
* SOCS3 (102397559): suppressor of cytokine signaling 3 [K04696]
* PIAS1 (102392283): E3 SUMO-protein ligase PIAS1 isoform X2 [K04706; EC 2.3.2.-]
* CFLAR (102412372): CASP8 and FADD-like apoptosis regulator isoform X1 [K04724]
* BID (102399521): BH3-interacting domain death agonist isoform X1 [K04726]
* NFKBIA (102412626): NF-kappa-B inhibitor alpha [K04734]
* RELA (102397938): transcription factor P65 [K04735]
* IFNAR1 (102394317): interferon alpha/beta receptor 1 [K05130]
* IFNAR2 (102394946): interferon alpha/beta receptor 2 isoform X1 [K05131]
* TLR3 (102394367): toll-like receptor 3 isoform X1 [K05401]
* TBK1 (102403644): serine/threonine-protein kinase TBK1 isoform X1 [K05410; EC 2.7.11.10]
* IRF3 (102396674): interferon regulatory factor 3 isoform X1 [K05411]
* 102393701: interferon alpha [K05414]
* 102393818: interferon alpha [K05414]
* 102402789: interferon alpha [K05414]
* 102414434: interferon alpha [K05414]
* 102415114: interferon alpha [K05414]
* 102416204: interferon alpha [K05414]
* 112577736: interferon alpha [K05414]
* 112583541: interferon alpha [K05414]
* 112583544: interferon alpha [K05414]
* 112583545: interferon alpha [K05414]
* 112583546: interferon alpha [K05414]
* 112583548: interferon alpha [K05414]
* 112583867: interferon alpha [K05414]
* 112583876: interferon alpha [K05414]
* 112583880: interferon alpha [K05414]
* 102402056: interferon beta [K05415]
* 102402367: interferon beta [K05415]
* 102402697: interferon beta [K05415]
* 102408434: interferon beta [K05415]
* 112583883: interferon beta [K05415]
* 112583884: interferon beta [K05415]
* 112583885: interferon beta [K05415]
* 112583886: interferon beta [K05415]
* 123332785: interferon beta [K05415]
* 123465588: interferon beta [K05415]
* 123465589: interferon beta [K05415]
* TICAM1 (102402850): TIR domain-containing adapter molecule 1 [K05842]
* CLDN9 (102389002): claudin-9 [K06087]
* CLDN6 (102389344): claudin-6 [K06087]
* CLDN10 (102392293): claudin-10 isoform X2 [K06087]
* CLDN20 (102393151): claudin-20 [K06087]
* CLDN23 (102393401): claudin-23 [K06087]
* CLDN4 (102393592): claudin-4 [K06087]
* CLDN3 (102393913): claudin-3 [K06087]
* CLDN24 (102394225): putative claudin-24 [K06087]
* 102394527: claudin-22 [K06087]
* CLDN25 (102394890): putative claudin-25 [K06087]
* CLDN2 (102395498): claudin-2 [K06087]
* CLDN19 (102396115): claudin-19 [K06087]
* CLDN16 (102398277): claudin-16 [K06087]
* CLDN1 (102398600): claudin-1 [K06087]
* CLDN11 (102399973): claudin-11 [K06087]
* CLDN5 (102405110): claudin-5 [K06087]
* CLDN18 (102405570): claudin-18 isoform X2 [K06087]
* CLDN8 (102407817): claudin-8 [K06087]
* CLDN17 (102408142): claudin-17 [K06087]
* CLDN34 (102409080): claudin-34 [K06087]
* CLDN7 (102410170): claudin-7 [K06087]
* CLDN12 (102412775): claudin-12 [K06087]
* CLDN15 (102414274): claudin-15 isoform X2 [K06087]
* OCLN (102408658): occludin [K06088]
* CD81 (102392396): CD81 antigen isoform X1 [K06508]
* RB1 (102400134): retinoblastoma-associated protein [K06618]
* E2F3 (102394305): transcription factor E2F3 isoform X1 [K06620]
* CDKN1A (102403077): cyclin-dependent kinase inhibitor 1 [K06625]
* YWHAE (102397948): 14-3-3 protein epsilon isoform X1 [K06630]
* 102401464: proteasome activator complex subunit 3-like [K06698]
* PSME3 (102404744): proteasome activator complex subunit 3 isoform X2 [K06698]
* IKBKB (102398886): inhibitor of nuclear factor kappa-B kinase subunit beta isoform X1 [K07209; EC 2.7.11.10]
* IKBKG (102394706): NF-kappa-B essential modulator isoform X6 [K07210]
* IKBKE (102398659): inhibitor of nuclear factor kappa-B kinase subunit epsilon isoform X4 [K07211; EC 2.7.11.10]
* PPARA (102390392): peroxisome proliferator-activated receptor alpha [K07294]
* KRAS (102392995): GTPase KRas isoform X2 [K07827]
* NRAS (102399487): GTPase NRas isoform X2 [K07828]
* RXRA (102404333): retinoic acid receptor RXR-alpha isoform X1 [K08524]
* 102391189: cytochrome c [K08738]
* 112581627: cytochrome c [K08738]
* ARAF (102392863): serine/threonine-protein kinase A-Raf isoform X2 [K08845; EC 2.7.11.1]
* E2F2 (102403332): transcription factor E2F2 [K09389]
* JAK1 (102405285): tyrosine-protein kinase JAK1 [K11217; EC 2.7.10.2]
* TYK2 (102402213): non-receptor tyrosine-protein kinase TYK2 isoform X1 [K11219; EC 2.7.10.2]
* STAT1 (102415500): signal transducer and activator of transcription 1-alpha/beta isoform X2 [K11220]
* STAT2 (102414314): signal transducer and activator of transcription 2 isoform X2 [K11221]
* LDLR (102391004): low-density lipoprotein receptor [K12473]
* RIGI (102390873): antiviral innate immune response receptor RIG-I [K12646; EC 5.6.2.6]
* MAVS (102409463): mitochondrial antiviral-signaling protein isoform X5 [K12648]
* CXCL10 (102415013): C-X-C motif chemokine 10 [K12671]
* SCARB1 (102410016): scavenger receptor class B member 1 isoform X2 [K13885]
* BAK1 (102403948): bcl-2 homologous antagonist/killer [K14021]
* 102407094: 2'-5'-oligoadenylate synthetase [K14216; EC 2.7.7.84]
* 102408391: 2'-5'-oligoadenylate synthetase [K14216; EC 2.7.7.84]
* 102410286: interferon-induced protein with tetratricopeptide repeats 1 [K14217]
* MX2 (102399001): interferon-induced GTP-binding protein Mx2 isoform X1 [K14754]
* MX1 (102399772): interferon-induced GTP-binding protein Mx1 isoform X1 [K14754]
* RSAD2 (102405482): radical S-adenosyl methionine domain-containing protein 2 isoform X2 [K15045]
* EIF2AK2 (102391649): interferon-induced, double-stranded RNA-activated protein kinase isoform X2 [K16195; EC 2.7.11.1]
* YWHAB (102392639): 14-3-3 protein beta/alpha [K16197]
* YWHAQ (102392926): 14-3-3 protein theta [K16197]
* 102396050: 14-3-3 protein zeta\/delta-like [K16197]
* YWHAZ (102415951): 14-3-3 protein zeta/delta [K16197]
* YWHAH (102399947): 14-3-3 protein eta [K16198]
* YWHAG (102407021): 14-3-3 protein gamma [K16198]
* E2F1 (123464883): transcription factor E2F1 [K17454]
